Organism: Phyllostachys edulis
Source: MapMan bin assignment (PLAZA 5.0)

Genes assigned to this bin (2):
- PH02Gene39849
- PH02Gene39162

MapMan bin: Solute transport > carrier-mediated transport > MPC pyruvate carrier complex > component MPC1
Identifier: 24.2.22.1
Parent bin: Solute transport > carrier-mediated transport > MPC pyruvate carrier complex
